A KEGG organism pathway
Organism: Vreelandella titanicae (Prokaryotes > Bacteria > other Gammaproteobacteria > Vreelandella)
Genes are placed on KEGG's reference pathway by orthology. The organism may not use every step.
Only part of this genome's gene assignments is listed here.

## Reactions
O-1-Alk-1-enyl-2-acyl-sn-glycero-3-phosphoethanolamine => 1-(1-Alkenyl)-sn-glycero-3-phosphoethanolamine. O-1-Alk-1-enyl-2-acyl-sn-glycero-3-phosphoethanolamine + H2O <=> 1-(1-Alkenyl)-sn-glycero-3-phosphoethanolamine + Carboxylate (R07379, EC 3.1.1.4). Catalysed by phospholipase A1/A2: HZS52_13535.
1-Radyl-2-acyl-sn-glycero-3-phosphocholine => 1-Organyl-2-lyso-sn-glycero-3-phosphocholine. 1-Radyl-2-acyl-sn-glycero-3-phosphocholine + H2O <=> 1-Organyl-2-lyso-sn-glycero-3-phosphocholine + Carboxylate (R07387, EC 3.1.1.4). Catalysed by phospholipase A1/A2: HZS52_13535.

Name of this pathway: Ether lipid metabolism - Vreelandella titanicae
KEGG pathway htt00565
Class: Metabolism > Lipid metabolism
